Organism: Pleomorphomonas diazotrophica. Proteins placed by automatic annotation (unreviewed entries).

Other members. Genes: nifB (CXZ10_19455, A0A1I4RJU4), CXZ10_20890 (A0A1I4THS3), CXZ10_20885 (A0A1I4TI47)

Pathway: Fe-Mo cofactor biosynthesis (cofactor biosynthesis) in Pleomorphomonas diazotrophica.
